Path2Models BMID000000142190: D-Glutamine and D-glutamate metabolism
Organism: Mycosphaerella graminicola (strain CBS 115943 / IPO323)
3 reactions and 5 genes.
The model assigns no subsystems; reactions are grouped by the KEGG pathway of their KEGG reaction, so a group may be only a fragment of its pathway. Arrows are two-way because the pipeline did not curate directions.

1. L-Glutamine amidohydrolase, EC 1.4.1.13, 1.4.7.1, 3.5.1.2, 3.5.1.38, 4.3.3.6, 6.3.5.4, 6.3.5.5
   H2O + L-glutamine zwitterion <=> NH4(+) + L-glutamate  (intracellular)
   Genes: MYCGRDRAFT_102064 or MYCGRDRAFT_107090
   KEGG R00256

2. L-glutamate:NAD+ oxidoreductase (deaminating), EC 1.4.1.2, 1.4.1.3, 1.4.1.4
   H2O + NAD(+) + L-glutamate <=> H(+) + NADH(2-) + NH4(+) + 2-oxoglutarate  (intracellular)
   Genes: MYCGRDRAFT_73150 or MYCGRDRAFT_64379 or MYCGRDRAFT_110982
   KEGG R00243

3. L-Glutamate:NADP+ oxidoreductase (deaminating), EC 1.4.1.13, 1.4.1.2, 1.4.1.3, 1.4.1.4
   H2O + NADP(+) + L-glutamate <=> H(+) + NH4(+) + 2-oxoglutarate + NADPH  (intracellular)
   Genes: MYCGRDRAFT_64379 or MYCGRDRAFT_110982 or MYCGRDRAFT_73150
   KEGG R00248